Inorganic Ion Transport and Metabolism in Avibacterium paragallinarum JF4211
Subsystem of EMBL GEMs Avibacterium paragallinarum JF4211, a genome-scale metabolic model of Avibacterium paragallinarum JF4211. It holds 33 reactions and 19 genes.
The model file names no subsystems; reactions are grouped by the subsystem or pathway that their identifiers have in BiGG, VMH, KEGG or MetaCyc, so a group may be only a fragment of its pathway.

reaction | equation | compartment | EC | gene rule | PMID
CAt6pp: Calcium / sodium antiporter (1:1) | Calcium [cytosol] + Sodium [periplasm] <-> Sodium [cytosol] + Calcium [periplasm] | several | - | - | -
CLt3_2pp: Chloride transport out via proton antiport (2:1) (periplasm) | H+ [cytosol] + 2 Chloride [periplasm] -> 2 Chloride [cytosol] + H+ [periplasm] | several | - | - | -
CPGNR3: Coprogen(Fe(III)) reductase | 2 Coprogen + Reduced riboflavin -> 2 Coprogen unloaded (no Fe(III)) + 2 Fe2+ + 2 H+ + Riboflavin | cytosol | - | - | -
CPGNUtpp: Coprogen unloaded secretion | Coprogen unloaded (no Fe(III)) [cytosol] + H+ [periplasm] -> H+ [cytosol] + Coprogen unloaded (no Fe(III)) [periplasm] | several | - | - | -
CPGNUtex: Coprogen unloaded secretion (extracellular) | Coprogen unloaded (no Fe(III)) [periplasm] + H+ [periplasm] -> H+ [cytosol] + Coprogen unloaded (no Fe(III)) [extracellular space] | several | - | - | -
FE2t3pp: Iron (Fe+2) transport out via proton antiport (periplasm) | Fe2+ [cytosol] + H+ [periplasm] -> H+ [cytosol] + Fe2+ [periplasm] | several | - | WP_017805041.1 | -
FE2abcpp: Iron (II) transport via ABC system (periplasm) | ATP [cytosol] + H2O [cytosol] + Fe2+ [periplasm] -> ADP [cytosol] + Fe2+ [cytosol] + H+ [cytosol] + Phosphate [cytosol] | several | - | WP_017805033.1 or WP_017805880.1 | -
FEROpp: Ferroxidase | 4 Fe2+ + 4 H+ + O2 -> 4 Fe3+ + 2 H2O | periplasm | 1.16.3.1 | WP_021724174.1 | -
CU1Opp: Cuprous Oxidase (Cu+1) | 4 Cu+ + 4 H+ + O2 -> 4 Cu2+ + 2 H2O | periplasm | 1.16.3 | WP_021724174.1 | -
CU2tpp: Copper transport in via permease (no H+) | Cu2+ [periplasm] -> Cu2+ [cytosol] | several | - | - | -
CYANSTpp: Cyanide sulfurtransferase (periplasmic) | Hydrogen cyanide + Thiosulfate -> H+ + Sulfite + Thiocyanate | periplasm | 2.8.1.1 | WP_035659845.1 | -
FEROXEFER3: Ferrioxamine Fe III reduction and offloading | Reduced riboflavin + 2 Ferrioxamine-E-fe -> 2 Fe2+ + 2 H+ + Riboflavin + 2 Ferrioxamine-E | cytosol | - | - | -
HG2t3pp: Mercury (Hg+2) transport out via proton antiport (periplasm) | Hg2+ [cytosol] + H+ [periplasm] -> H+ [cytosol] + Hg2+ [periplasm] | several | - | WP_017805041.1 | -
MG2tpp: Magnesium (+2) transport in via diffusion | Magnesium [periplasm] -> Magnesium [cytosol] | several | - | corA [WP_017806286_1] | -
MN2t3pp: Manganese (Mn+2) transport out via proton antiport (periplasm) | Mn2+ [cytosol] + H+ [periplasm] -> H+ [cytosol] + Mn2+ [periplasm] | several | - | WP_017805041.1 | -
MOBDabcpp: Molybdate transport via ABC system (periplasm) | ATP [cytosol] + H2O [cytosol] + Molybdate [periplasm] -> ADP [cytosol] + H+ [cytosol] + Molybdate [cytosol] + Phosphate [cytosol] | several | 3.6.3.29 | - | -
NAt3_1p5pp: Sodium proton antiporter (H:NA is 1.5) (periplasm) | 2 Sodium [cytosol] + 3 H+ [periplasm] -> 3 H+ [cytosol] + 2 Sodium [periplasm] | several | - | WP_017806015.1 | -
NAt3_2pp: Sodium proton antiporter (H:NA is 2) (periplasm) | Sodium [cytosol] + 2 H+ [periplasm] -> 2 H+ [cytosol] + Sodium [periplasm] | several | - | WP_026138522.1 | -
NAt3pp: Sodium transport out via proton antiport (cytoplasm to periplasm) | Sodium [cytosol] + H+ [periplasm] -> H+ [cytosol] + Sodium [periplasm] | several | - | WP_017805810.1 or HBL79_RS01965 [WP_017806769_1] or WP_035695620.1 | -
NH4tpp: Ammonia reversible transport (periplasm) | Ammonium [periplasm] <-> Ammonium [cytosol] | several | - | WP_017805419.1 (can also be spontaneous) | -
NOtpp: NO transport (diffusion) | Nitric oxide [periplasm] <-> Nitric oxide [cytosol] | several | - | none (spontaneous) | -
O2tpp: O2 transport via diffusion (periplasm) | O2 [periplasm] <-> O2 [cytosol] | several | - | none (spontaneous) | -
SO4t2pp: Sulfate transport in via proton symport (periplasm to cytoplasm) | H+ [periplasm] + Sulfate [periplasm] -> H+ [cytosol] + Sulfate [cytosol] | several | - | - | -
CD2t3pp: Cadmium (Cd+2) transport out via proton antiport (periplasm) | Cadmium [cytosol] + H+ [periplasm] -> H+ [cytosol] + Cadmium [periplasm] | several | - | WP_017805041.1 | -
CD2tpp: Cadmium (+2) transport in via permease (no H+) | Cadmium [periplasm] -> Cadmium [cytosol] | several | - | - | -
COBALT2t3pp: Cobalt (Co+2) transport out via proton antiport (periplasm) | Co2+ [cytosol] + H+ [periplasm] -> H+ [cytosol] + Co2+ [periplasm] | several | - | WP_017805041.1 | -
COBALT2tpp: Cobalt transport in via permease (no H+) | Co2+ [periplasm] -> Co2+ [cytosol] | several | - | corA [WP_017806286_1] | -
Kt2pp: Potassium transport in via proton symport (periplasm) | H+ [periplasm] + Potassium [periplasm] -> H+ [cytosol] + Potassium [cytosol] | several | - | WP_017806350.1 or (WP_017806350.1 and WP_017806980.1) or (WP_017806350.1 and WP_021723517.1) or (WP_017806350.1 and WP_017806980.1 and WP_021723517.1) | -
Kt3pp: Potassium transport out via proton antiport (periplasm) | Potassium [cytosol] + H+ [periplasm] -> H+ [cytosol] + Potassium [periplasm] | several | - | WP_017805556.1 or WP_017805810.1 | -
NI2t3pp: Nickle (Ni+2) transport out via proton antiport (periplasm) | Nickel [cytosol] + H+ [periplasm] -> H+ [cytosol] + Nickel [periplasm] | several | - | WP_017805041.1 | -
NI2tpp: Nickel (+2) transport in via permease (no H+) | Nickel [periplasm] -> Nickel [cytosol] | several | - | corA [WP_017806286_1] | -
ZN2t3pp: Zinc (Zn+2) transport out via proton antiport (periplasm) | Zinc [cytosol] + H+ [periplasm] -> H+ [cytosol] + Zinc [periplasm] | several | - | WP_017805041.1 | -
ZNabcpp: Zinc (Zn+2) transport via ABC system (periplasm) | ATP [cytosol] + H2O [cytosol] + Zinc [periplasm] -> ADP [cytosol] + H+ [cytosol] + Phosphate [cytosol] + Zinc [cytosol] | several | 3.6.3.5 | WP_017806089.1 and znuB [WP_017806962_1] and znuC [WP_021724575_1] | -